One subsystem of AGORA2 Clostridium nexile DSM 1787, a genome-scale metabolic model of Clostridium nexile DSM 1787, version 2.01: 14 reactions and 17 genes.

1. Phosphopentomutase, EC 5.4.2.-, 5.4.2.2, 5.4.2.7
   alpha-D-Ribose 1-phosphate <=> alpha-D-Ribose 5-phosphate  (cytosol)
   Genes: 500632.7.peg.2040
   MetaNetX MNXR103115

2. Phosphoribosylpyrophosphate Synthetase, EC 2.7.6.1
   ATP + alpha-D-Ribose 5-phosphate <=> AMP + H+ + 5-Phospho-alpha-D-ribose 1-diphosphate  (cytosol)
   Genes: 500632.7.peg.1239 or 500632.7.peg.3114
   MetaNetX MNXR103215

3. Ribose-5-Phosphate Isomerase, EC 5.3.1.6
   alpha-D-Ribose 5-phosphate <=> D-ribulose 5-phosphate(2-)  (cytosol)
   Genes: 500632.7.1921_40.peg
   MetaNetX MNXR104084

4. Ribulose 5-Phosphate 3-Epimerase, EC 5.1.3.1
   D-ribulose 5-phosphate(2-) <=> D-xylulose 5-phosphate(2-)  (cytosol)
   Genes: 500632.7.peg.3395
   KEGG R01529; MetaNetX MNXR104083

5. Transketolase, EC 2.2.1.1
   alpha-D-Ribose 5-phosphate + D-xylulose 5-phosphate(2-) <=> Glyceraldehyde 3-phosphate + Sedoheptulose 7-phosphate  (cytosol)
   Genes: 500632.7.3097_43.peg or 500632.7.3098_44.peg
   MetaNetX MNXR104868

6. 2-Deoxy-D-ribose-5-phosphate acetaldehyde-lyase, EC 4.1.2.4
   2-deoxy-D-ribose 5-phosphate(2-) <=> Acetaldehyde + Glyceraldehyde 3-phosphate  (cytosol)
   Genes: 500632.7.peg.2037
   MetaNetX MNXR50871

7. Transaldolase, EC 2.2.1.2
   Glyceraldehyde 3-phosphate + Sedoheptulose 7-phosphate <=> D-Erythrose 4-phosphate + D-Fructose 6-phosphate  (cytosol)
   Genes: 500632.7.3099_41.peg
   KEGG R01827; MetaNetX MNXR104715

8. Sedoheptulose 1,7-bisphosphate D-glyceraldehyde-3-phosphate-lyase, EC 4.1.2.13
   Sedoheptulose 1,7-bisphosphate <=> Dihydroxyacetone phosphate + D-Erythrose 4-phosphate  (cytosol)
   Genes: 500632.7.peg.882
   MetaNetX MNXR2186

9. Transketolase, EC 2.2.1.1
   D-Erythrose 4-phosphate + D-xylulose 5-phosphate(2-) <=> D-Fructose 6-phosphate + Glyceraldehyde 3-phosphate  (cytosol)
   Genes: 500632.7.3097_43.peg or 500632.7.3098_44.peg
   KEGG R01830; MetaNetX MNXR104869

10. ATPSedoheptulose 7-phosphate 1-phosphotransferase, EC 2.7.1.11
   ATP + Sedoheptulose 7-phosphate => ADP + H+ + Sedoheptulose 1,7-bisphosphate  (cytosol)
   Genes: 500632.7.peg.2301 or 500632.7.peg.3104 or (500632.7.peg.3365 and 500632.7.peg.3368)
   MetaNetX MNXR4174

11. D-Ribulokinase, EC 2.7.1.47
   ATP + D-ribulose => ADP + H+ + D-ribulose 5-phosphate(2-)  (cytosol)
   Genes: 500632.7.peg.498

12. L-ribulokinase (L-ribulose), EC 2.7.1.16
   ATP + L-Ribulose => ADP + H+ + L-Ribulose 5-phosphate  (cytosol)
   Genes: 500632.7.peg.498
   MetaNetX MNXR5448

13. Xylulokinase, EC 2.7.1.17
   ATP + D-xylulose => ADP + H+ + D-xylulose 5-phosphate(2-)  (cytosol)
   Genes: 500632.7.peg.173 or 500632.7.peg.3052
   KEGG R01639; MetaNetX MNXR105255

14. 2-Deoxy-D-Ribose 1-Phosphate 1, 5-Phosphomutase Ec:5.4.2.7
   2-Deoxy-D-ribose 1-phosphate <=> 2-deoxy-D-ribose 5-phosphate(2-)  (cytosol)
   Genes: 500632.7.peg.2040
   MetaNetX MNXR4396

Genes: 500632.7.peg.2037, 500632.7.peg.882, 500632.7.peg.2301, 500632.7.peg.3104, 500632.7.peg.3365, 500632.7.peg.3368, 500632.7.peg.2040, 500632.7.peg.1239, 500632.7.peg.3114, 500632.7.peg.498, 500632.7.peg.3395, 500632.7.1921_40.peg, 500632.7.3099_41.peg, 500632.7.3097_43.peg, 500632.7.3098_44.peg, 500632.7.peg.173, 500632.7.peg.3052

Subsystem: Pentose phosphate pathway